Organism: Arthrobacter psychrochitiniphilus. Proteins placed by automatic annotation (unreviewed entries).

Sub-pathway: CDP-diacylglycerol from sn-glycerol 3-phosphate
Step 3 of 3: phosphatidate cytidylyltransferase (EC 2.7.7.41). Genes: CVS29_00665 (A0A2V3DWV1)
  a 1,2-diacyl-sn-glycero-3-phosphate + CTP + H(+) = a CDP-1,2-diacyl-sn-glycerol + diphosphate [RHEA:16229]

Pathway: CDP-diacylglycerol biosynthesis (phospholipid metabolism) in Arthrobacter psychrochitiniphilus.
